MapMan bin: Cell wall
Species: Cyanidioschyzon merolae
Database: MapMan bin assignment (Mercator4 X4, Ensembl Plants 39)
Identifier: 21
Child terms with annotated genes: Cell wall > pectin (1); Cell wall > cutin and suberin (1)

Cell wall > pectin (1):
CYME_CMP078C

Cell wall > cutin and suberin (1):
CYME_CMP154C
